DUMP biosynthesis in Nocardia terpenica

Class: Pyrimidine metabolism. Proteins placed by automatic annotation (unreviewed entries).

Sub-pathway: dUMP from dCTP
Step 1 of 1: dCTP deaminase (dUMP-forming) (EC 3.5.4.30). Genes: dcd (AWN90_07355, A0A161X9I6)
  dCTP + 2 H2O = dUMP + NH4(+) + diphosphate [RHEA:19205]

Sub-pathway: dUMP from dCTP (dUTP route)
Step 2 of 2: dUTP diphosphatase (EC 3.6.1.23). Genes: dut (AWN90_24335, A0A161Z5H7)
  dUTP + H2O = dUMP + diphosphate + H(+) [RHEA:10248]
